A KEGG organism pathway
Organism: Eulemur rufifrons (Bennett's brown lemur) (Eukaryotes > Animals > Mammals > Primates)
Genes are placed on KEGG's reference pathway by orthology. The organism may not use every step.
Only part of this genome's gene assignments is listed here.

Interactions and regulation (reference wiring, genes placed by orthology)
Key: -> activation, -| inhibition, => induced expression, =| repressed expression, --- binding, -+- dissociation, ..> indirect effect, -/- lost interaction, ... state change.
IL2 group (IL2, IL4, IL7, IL9, IL15, IL21) -> the complex of IL2RA group (IL2RA, IL2RB, IL4R, IL7R, IL15RA, IL21R, CRLF2, 138394796 [IL9R]) + JAK1/JAK3
the complex of IL2RA group + JAK1/JAK3 -> STAT1 group (STAT1, STAT3, STAT6, 138392140 [STAT5A], 138392139 [STAT5B]) (phosphorylation)
STAT1 group ... STAT1 group
STAT1 group => CISH; SOCS1 group (SOCS1, SOCS2, SOCS3, SOCS4, SOCS5, SOCS6, SOCS7); BCL2; BCL2L1/138378486 [BCL2L1]; MCL1; PIM1; MYC; CCND1/CCND2/CCND3; CDKN1A; GFAP
CISH -| STAT1 group; 138392140 [STAT5A]/138392139 [STAT5B]; STAT1/STAT3/STAT6; STAT3; STAT3/STAT4; STAT3/138392140 [STAT5A]/138392139 [STAT5B]; STAT1/STAT2; STAT1/STAT3
STAT3 ... STAT3
STAT3 => CISH; SOCS1 group; BCL2; BCL2L1/138378486 [BCL2L1]; MCL1; PIM1; MYC; CCND1/CCND2/CCND3; CDKN1A; GFAP
SOCS1 group -| JAK1/JAK3; JAK2; the complex of JAK1/JAK2 + TYK2; the complex of JAK1/JAK3 + TYK2; the complex of JAK2 + TYK2; the complex of JAK1 + TYK2; JAK1/JAK2
JAK1/JAK3 -> PTPN11; PIK3CA group (PIK3CA, PIK3CB, PIK3CD, PIK3R2, PIK3R1, 138390622 [PIK3R1_2_3]) (phosphorylation)
PIK3CA group -> AKT2/AKT3/AKT1 (indirect effect)
AKT2/AKT3/AKT1 -> MTOR (indirect effect)
the complex of JAK1/JAK3 + TYK2 -> PTPN11; PIK3CA group (phosphorylation)
the complex of JAK1/JAK2 + TYK2 -> PTPN11; PIK3CA group (phosphorylation)
JAK2 -> PTPN11; PIK3CA group (phosphorylation)
the complex of JAK1 + TYK2 -> PTPN11; PIK3CA group (phosphorylation)
the complex of JAK2 + TYK2 -> PTPN11; PIK3CA group (phosphorylation)
JAK1/JAK2 -> PTPN11; PIK3CA group (phosphorylation)
STAT1/STAT3/STAT6 ... STAT1/STAT3/STAT6
STAT1/STAT3/STAT6 => CISH; SOCS1 group; BCL2; BCL2L1/138378486 [BCL2L1]; MCL1; PIM1; MYC; CCND1/CCND2/CCND3; CDKN1A; GFAP
138392140 [STAT5A]/138392139 [STAT5B] ... 138392140 [STAT5A]/138392139 [STAT5B]
138392140 [STAT5A]/138392139 [STAT5B] => CISH; SOCS1 group; BCL2; BCL2L1/138378486 [BCL2L1]; MCL1; PIM1; MYC; CCND1/CCND2/CCND3; CDKN1A; GFAP
STAT1/STAT2 ... STAT1/STAT2
STAT1/STAT2 => CISH; SOCS1 group; BCL2; BCL2L1/138378486 [BCL2L1]; MCL1; PIM1; MYC; CCND1/CCND2/CCND3; CDKN1A; GFAP
STAT3/138392140 [STAT5A]/138392139 [STAT5B] ... STAT3/138392140 [STAT5A]/138392139 [STAT5B]
STAT3/138392140 [STAT5A]/138392139 [STAT5B] => CISH; SOCS1 group; BCL2; BCL2L1/138378486 [BCL2L1]; MCL1; PIM1; MYC; CCND1/CCND2/CCND3; CDKN1A; GFAP
STAT3/STAT4 ... STAT3/STAT4
STAT3/STAT4 => CISH; SOCS1 group; BCL2; BCL2L1/138378486 [BCL2L1]; MCL1; PIM1; MYC; CCND1/CCND2/CCND3; CDKN1A; GFAP
STAT1/STAT3 ... STAT1/STAT3
STAT1/STAT3 => CISH; SOCS1 group; BCL2; BCL2L1/138378486 [BCL2L1]; MCL1; PIM1; MYC; CCND1/CCND2/CCND3; CDKN1A; GFAP
STAT1/STAT3 ... STAT1/STAT3
STAT1/STAT3 => CISH; SOCS1 group; BCL2; BCL2L1/138378486 [BCL2L1]; MCL1; PIM1; MYC; CCND1/CCND2/CCND3; CDKN1A; GFAP
PTPN2 -| JAK1/JAK3; JAK2; the complex of JAK1/JAK2 + TYK2; the complex of JAK1/JAK3 + TYK2; the complex of JAK2 + TYK2; the complex of JAK1 + TYK2; JAK1/JAK2 (dephosphorylation)
IL5/CSF2 -> the complex of JAK2 + IL3RA group (IL3RA, IL5RA, CSF2RA, CSF2RB)
the complex of JAK2 + IL3RA group -> 138392140 [STAT5A]/138392139 [STAT5B] (phosphorylation)
IL6 group (IL6, IL11, IL13, IL27, IL31, LIF, CNTF, CTF1, 138394571 [CTF2]) -> the complex of JAK1/JAK2 + IL4R group (IL4R, IL6R, IL6ST, IL11RA, IL13RA1, IL13RA2, IL31RA, OSMR, CNTFR) + TYK2
the complex of JAK1/JAK2 + IL4R group + TYK2 -> STAT1/STAT3/STAT6 (phosphorylation)
IL10 group (IL10, IL19, IL22, IL20, IL24, IL26) -> the complex of IL10RA group (IL10RA, IL10RB, IL20RA, IL20RB, IL22RA1, IL22RA2) + JAK1/JAK3 + TYK2
the complex of IL10RA group + JAK1/JAK3 + TYK2 -> STAT3 (phosphorylation)
PTPN2 -| STAT1 group; 138392140 [STAT5A]/138392139 [STAT5B]; STAT1/STAT3/STAT6; STAT3; STAT3/STAT4; STAT3/138392140 [STAT5A]/138392139 [STAT5B]; STAT1/STAT2; STAT1/STAT3 (dephosphorylation)
PIAS1 group (PIAS1, PIAS2, PIAS3, PIAS4) -| STAT1 group; 138392140 [STAT5A]/138392139 [STAT5B]; STAT1/STAT3/STAT6; STAT3; STAT3/STAT4; STAT3/138392140 [STAT5A]/138392139 [STAT5B]; STAT1/STAT2; STAT1/STAT3
IL12A/IL12B/IL23A -> the complex of JAK2 + IL12RB2/IL23R + TYK2
the complex of JAK2 + IL12RB2/IL23R + TYK2 -> STAT3/STAT4 (phosphorylation)
EPO group (EPO, PRL, THPO, LEP, 138392402 [GH]) -> the complex of JAK2 + EPOR group (EPOR, GHR, PRLR, MPL, CSF3R, LEPR)
the complex of JAK2 + EPOR group -> STAT3/138392140 [STAT5A]/138392139 [STAT5B] (phosphorylation)
IFNB1 group (IFNB1, IFNK, 138387312 [IFNA], 138387315 [IFNA], 138374173 [IFNL2_3]) -> the complex of JAK1 + IFNAR1 group (IFNAR1, IFNAR2, IFNLR1, IL10RB) + TYK2
the complex of JAK1 + IFNAR1 group + TYK2 -> STAT1/STAT2 (phosphorylation)
CREBBP/EP300 -> STAT1 group; 138392140 [STAT5A]/138392139 [STAT5B]; STAT1/STAT3/STAT6; STAT3; STAT3/STAT4; STAT3/138392140 [STAT5A]/138392139 [STAT5B]; STAT1/STAT2; STAT1/STAT3
IFNG -> the complex of JAK1/JAK2 + IFNGR1/IFNGR2
the complex of JAK1/JAK2 + IFNGR1/IFNGR2 -> STAT1/STAT3 (phosphorylation)
EGF/PDGFA/PDGFB -> the complex of JAK1/JAK2 + EGFR/PDGFRA/PDGFRB
the complex of JAK1/JAK2 + EGFR/PDGFRA/PDGFRB -> STAT1/STAT3 (phosphorylation)
the complex of GRB2 + PTPN11 -> SOS2/SOS1
SOS2/SOS1 -> HRAS
HRAS -> RAF1

Genes
PIK3CA (138386476): phosphatidylinositol-4,5-bisphosphate 3-kinase catalytic subunit alpha/beta/delta [K00922; EC 2.7.1.153]
PIK3CB (138386643): phosphatidylinositol-4,5-bisphosphate 3-kinase catalytic subunit alpha/beta/delta [K00922; EC 2.7.1.153]
PIK3CD (138390436): phosphatidylinositol-4,5-bisphosphate 3-kinase catalytic subunit alpha/beta/delta [K00922; EC 2.7.1.153]
BCL2 (138383246): apoptosis regulator Bcl-2 [K02161]
MCL1 (138390845): induced myeloid leukemia cell differentiation protein Mcl-1 isoform X1 [K02539]
PIK3R2 (138388382): phosphoinositide-3-kinase regulatory subunit alpha/beta/delta [K02649]
138390622: phosphoinositide-3-kinase regulatory subunit alpha/beta/delta [K02649]
PIK3R1 (138398271): phosphoinositide-3-kinase regulatory subunit alpha/beta/delta [K02649]
HRAS (138384729): GTPase HRas [K02833]
SOS2 (138394642): son of sevenless [K03099]
SOS1 (138399764): son of sevenless [K03099]
EGF (138375527): epidermal growth factor [K04357]
PDGFA (138394180): platelet-derived growth factor subunit A [K04359]
EGFR (138377172): epidermal growth factor receptor [K04361; EC 2.7.10.1]
PDGFRA (138375048): platelet-derived growth factor receptor alpha [K04363; EC 2.7.10.1]
GRB2 (138392224): growth factor receptor-bound protein 2 [K04364]
RAF1 (138392974): RAF proto-oncogene serine/threonine-protein kinase [K04366; EC 2.7.11.1]
MYC (138381280): Myc proto-oncogene protein [K04377]
JAK2 (138387249): Janus kinase 2 [K04447; EC 2.7.10.2]
AKT2 (138374757): RAC serine/threonine-protein kinase [K04456; EC 2.7.11.1]
AKT3 (138393399): RAC serine/threonine-protein kinase [K04456; EC 2.7.11.1]
AKT1 (138396936): RAC serine/threonine-protein kinase [K04456; EC 2.7.11.1]
CREBBP (138394717): E1A/CREB-binding protein [K04498; EC 2.3.1.48]
EP300 (138397459): E1A/CREB-binding protein [K04498; EC 2.3.1.48]
CCND1 (138385387): G1/S-specific cyclin-D1 [K04503]
138378486: Bcl-2-like 1 (apoptosis regulator Bcl-X) [K04570]
BCL2L1 (138400811): Bcl-2-like 1 (apoptosis regulator Bcl-X) [K04570]
IFNG (138396723): interferon gamma [K04687]
STAT3 (138392149): signal transducer and activator of transcription 3 [K04692]
SOCS1 (138394377): suppressor of cytokine signaling 1 [K04694]
SOCS2 (138396927): suppressor of cytokine signaling 2 [K04695]
SOCS3 (138391782): suppressor of cytokine signaling 3 [K04696]
SOCS4 (138380390): suppressor of cytokine signaling 4 [K04697]
SOCS5 (138399659): suppressor of cytokine signaling 5 [K04698]
SOCS6 (138383215): suppressor of cytokine signaling 6/7 [K04699]
SOCS7 (138392088): suppressor of cytokine signaling 6/7 [K04699]
CISH (138386908): cytokine inducible SH2-containing protein [K04701]
PIM1 (138395915): proto-oncogene serine/threonine-protein kinase Pim-1 [K04702; EC 2.7.11.1]
PIAS1 (138375050): E3 SUMO-protein ligase PIAS1 [K04706; EC 2.3.2.-]
IL3RA (138379061): interleukin 3 receptor alpha [K04737]
CSF2RB (138396655): cytokine receptor common subunit beta [K04738]
IL6R (138390810): interleukin 6 receptor [K05055]
IL11RA (138388399): interleukin 11 receptor alpha [K05056]
OSMR (138397897): oncostatin M receptor [K05057]
CNTFR (138387368): ciliary neurotrophic factor receptor [K05059]
IL6ST (138398402): interleukin 6 signal transducer [K05060]
CSF3R (138389373): granulocyte colony-stimulating factor receptor [K05061]
LEPR (138389582): leptin receptor [K05062]
IL12RB2 (138389588): interleukin 12 receptor beta-2 [K05064]
IL23R (138389587): interleukin 23 receptor [K05065]
CSF2RA (138378099): granulocyte-macrophage colony-stimulating factor receptor alpha [K05066]
IL5RA (138387003): interleukin 5 receptor alpha [K05067]
IL2RA (138375357): interleukin 2 receptor alpha [K05068]
IL2RB (138396555): interleukin 2 receptor beta [K05069]
IL4R (138394625): interleukin 4 receptor [K05071]
IL7R (138398166): interleukin 7 receptor [K05072]
138394796: interleukin 9 receptor [K05073]
IL15RA (138375252): interleukin 15 receptor alpha [K05074]
IL21R (138394063): interleukin 21 receptor [K05075]
IL13RA1 (138378050): interleukin 13 receptor alpha-1 [K05076]
IL13RA2 (138378903): interleukin 13 receptor alpha-2 [K05077]
CRLF2 (138379062): thymic stromal-derived lymphopoietin receptor [K05078]
EPOR (138400787): erythropoietin receptor [K05079]
GHR (138398407): growth hormone receptor [K05080]
PRLR (138398321): prolactin receptor [K05081]
MPL (138389462): thrombopoietin receptor [K05082]
PDGFRB (138392964): platelet-derived growth factor receptor beta [K05089; EC 2.7.10.1]
IFNAR1 (138386108): interferon receptor 1 [K05130]
IFNAR2 (138387855): interferon receptor 2 [K05131]
IFNGR1 (138395265): interferon gamma receptor 1 [K05132]
IFNGR2 (138387854): interferon gamma receptor 2 [K05133]
IL10RA (138383798): interleukin 10 receptor alpha [K05134]
IL10RB (138387857): interleukin 10 receptor beta [K05135]
IL20RA (138395239): interleukin 20 receptor alpha [K05136]
IL20RB (138386657): interleukin 20 receptor beta [K05137]
IL22RA1 (138390510): interleukin 22 receptor alpha 1 [K05138]
IL22RA2 (138395824): interleukin 22 receptor alpha 2 [K05139]
IFNLR1 (138390511): interferon lambda receptor 1 [K05140]
IL6 (138376969): interleukin 6 [K05405]
IL12A (138386539): interleukin 12A [K05406]
138387312: interferon alpha-10-like [K05414]
138387315: interferon alpha-10-like [K05414]
IFNB1 (138387304): interferon beta [K05415]
IL11 (138375007): interleukin 11 [K05417]
LIF (138401792): leukemia inhibitory factor [K05419]
CNTF (138385291): ciliary neurotrophic factor [K05420]
CTF1 (138394259): cardiotrophin 1 [K05422]
LEP (138377353): leptin [K05424]
IL12B (138393163): interleukin 12B [K05425]
IL23A (138396903): interleukin 23 subunit alpha [K05426]
CSF2 (138393020): granulocyte-macrophage colony-stimulating factor [K05427]
IL5 (138393023): interleukin 5 [K05428]
IL2 (138398898): interleukin 2 [K05429]
IL4 (138393025): interleukin 4 [K05430]
IL7 (138381800): interleukin 7 [K05431]
IL9 (138393274): interleukin 9 [K05432]
IL15 (138398878): interleukin 15 [K05433]
IL21 (138399046): interleukin 21 [K05434]
IL13 (138393024): interleukin 13 [K05435]
EPO (138394521): erythropoietin [K05437]
138392402: growth hormone [K05438]
PRL (138398929): prolactin [K05439]
IFNK (138385962): interferon kappa [K05441]
IL10 (138375686): interleukin 10 [K05443]
IL19 (138375780): interleukin 19 [K05444]
IL22 (138397140): interleukin 22 [K05445]
IL26 (138397580): interleukin 26 [K05446]
GFAP (138391655): glial fibrillary acidic protein [K05640]
CDKN1A (138395295): cyclin-dependent kinase inhibitor 1A [K06625]
THPO (138387980): thrombopoietin [K06854]
MTOR (138390449): serine/threonine-protein kinase mTOR [K07203; EC 2.7.11.1]
PTPN11 (138401445): tyrosine-protein phosphatase non-receptor type 11 [K07293; EC 3.1.3.48]
CCND2 (138396569): G1/S-specific cyclin-D2 [K10151]
CCND3 (138395158): G1/S-specific cyclin-D3 [K10152]
JAK1 (138390678): Janus kinase 1 [K11217; EC 2.7.10.2]
JAK3 (138399181): Janus kinase 3 [K11218; EC 2.7.10.2]
TYK2 (138389693): non-receptor tyrosine-protein kinase TYK2 [K11219; EC 2.7.10.2]
STAT1 (138396299): signal transducer and activator of transcription 1 [K11220]
STAT2 (138396697): signal transducer and activator of transcription 2 [K11221]
STAT4 (138383983): signal transducer and activator of transcription 4 [K11222]
138392140: signal transducer and activator of transcription 5A [K11223]
138392139: signal transducer and activator of transcription 5B [K11224]
STAT6 (138397362): signal transducer and activator of transcription 6 [K11225]
PIAS2 (138383460): E3 SUMO-protein ligase PIAS2 [K16063; EC 2.3.2.-]
PIAS3 (138390859): E3 SUMO-protein ligase PIAS3 [K16064; EC 2.3.2.-]
PIAS4 (138401835): E3 SUMO-protein ligase PIAS4 [K16065; EC 2.3.2.27]
PDGFB (138396609): platelet-derived growth factor subunit B [K17386]
PTPN2 (138383409): tyrosine-protein phosphatase non-receptor type 2 [K18026; EC 3.1.3.48]
IL27 (138394546): interleukin 27 subunit alpha [K22629]
IL31RA (138398146): interleukin 31 receptor subunit alpha [K22630]
IL31 (138401868): interleukin 31 [K22631]
IL20 (138375771): interleukin 20 [K22667]
IL24 (138375707): interleukin 24 [K22668]
138374173: interferon lambda 2/3 [K22669]
138394571: cardiotrophin 2 [K24382]

The pathway described above: JAK-STAT signaling pathway - Eulemur rufifrons (Bennett's brown lemur)
KEGG pathway eruf04630
Class: Environmental Information Processing > Signal transduction
